# RNA degradation - Serratia liquefaciens
KEGG pathway slq03018
Organism: Serratia liquefaciens (Prokaryotes > Bacteria > Enterobacteria > Serratia)
Genes are placed on KEGG's reference pathway by orthology. The organism may not use every step.
Only part of this genome's gene assignments is listed here.
Class: Genetic Information Processing > Folding, sorting and degradation

Genes
* M495_11235: permease [K00850; EC 2.7.1.11]
* M495_24125: 6-phosphofructokinase [K00850; EC 2.7.1.11]
* M495_18225: polyphosphate kinase [K00937; EC 2.7.4.1]
* M495_01800: polynucleotide phosphorylase/polyadenylase [K00962; EC 2.7.7.8]
* pcnB (M495_20810): poly(A) polymerase I [K00970; EC 2.7.7.19]
* eno (M495_03340): enolase [K01689; EC 4.2.1.11]
* rho (M495_00620): transcription termination factor Rho [K03628]
* M495_00800: ATP-dependent DNA helicase RecQ [K03654; EC 5.6.2.4]
* hfq (M495_01480): RNA-binding protein Hfq [K03666]
* M495_00610: RNA helicase [K03732; EC 5.6.2.7]
* dnaK (M495_02820): molecular chaperone DnaK [K04043]
* groEL (M495_01355): molecular chaperone GroEL [K04077; EC 5.6.1.7]
* M495_01810: RNA helicase [K05592; EC 5.6.2.7]
* rne (M495_09135): ribonuclease E [K08300; EC 3.1.26.12]
* M495_06045: RNA helicase [K11927; EC 5.6.2.7]
* M495_01515: exoribonuclease R [K12573; EC 3.1.13.1]
* M495_12725: hypothetical protein [K22468; EC 2.7.4.34]
